UDP-alpha-D-glucuronate biosynthesis in Rhynchophorus ferrugineus

Class: Nucleotide-sugar biosynthesis. Proteins placed by automatic annotation (unreviewed entries).

Sub-pathway: UDP-alpha-D-glucuronate from UDP-alpha-D-glucose
Step 1 of 1: UDP-glucose 6-dehydrogenase (EC 1.1.1.22). Genes: GWI33_010857 (A0A834I7Y9), GWI33_001889 (A0A834IN39)
  UDP-alpha-D-glucose + 2 NAD(+) + H2O = UDP-alpha-D-glucuronate + 2 NADH + 3 H(+) [RHEA:23596]
